Organism: Kushneria phosphatilytica. Proteins placed by automatic annotation (unreviewed entries).

Sub-pathway: L-tryptophan from chorismate
Step 1 of 5: anthranilate synthase (EC 4.1.3.27). Genes: trpE (FY550_10425, A0A1S1NZT9)
  chorismate + L-glutamine = anthranilate + pyruvate + L-glutamate + H(+) [RHEA:21732]
Step 2 of 5: anthranilate phosphoribosyltransferase (EC 2.4.2.18). Genes: trpD (FY550_10415, A0A1S1NXL0)
  N-(5-phospho-beta-D-ribosyl)anthranilate + diphosphate = 5-phospho-alpha-D-ribose 1-diphosphate + anthranilate [RHEA:11768]
Step 3 of 5: phosphoribosylanthranilate isomerase (EC 5.3.1.24). Genes: trpF (FY550_06480, A0A1S1NYT1)
  N-(5-phospho-beta-D-ribosyl)anthranilate = 1-(2-carboxyphenylamino)-1-deoxy-D-ribulose 5-phosphate [RHEA:21540]
Step 4 of 5: indole-3-glycerol-phosphate synthase (EC 4.1.1.48). Genes: trpC (FY550_10410, A0A1S1NSS6)
  1-(2-carboxyphenylamino)-1-deoxy-D-ribulose 5-phosphate + H(+) = (1S,2R)-1-C-(indol-3-yl)glycerol 3-phosphate + CO2 + H2O [RHEA:23476]
Step 5 of 5: tryptophan synthase (EC 4.2.1.20). Genes: trpA (FY550_16475, A0A1S1NTU9), trpB (FY550_16470, A0A1S1NX57), trpA (FY550_06490, A0A1S1NYJ4), trpB (FY550_06485, A0A5C0ZW44)
  (1S,2R)-1-C-(indol-3-yl)glycerol 3-phosphate + L-serine = D-glyceraldehyde 3-phosphate + L-tryptophan + H2O [RHEA:10532]

Pathway: L-tryptophan biosynthesis (amino-acid biosynthesis) in Kushneria phosphatilytica.
